Streptomycin biosynthesis - Fructilactobacillus sanfranciscensis
KEGG pathway lsn00521
Organism: Fructilactobacillus sanfranciscensis (Prokaryotes > Bacteria > Bacilli > Fructilactobacillus)
Genes are placed on KEGG's reference pathway by orthology. The organism may not use every step.
Class: Metabolism > Biosynthesis of other secondary metabolites

## Reactions
  D-Glucose 1-phosphate <=> D-Glucose 6-phosphate (R08639, EC 5.4.2.2). Catalysed by phosphoglucomutase: pgcA (LSA_12330).
  D-Glucose => D-Glucose 6-phosphate. ATP + D-Glucose <=> ADP + D-Glucose 6-phosphate (R00299, EC 2.7.1.2). Catalysed by glucokinase: glcK (LSA_06460).
